# Biosynthesis of unsaturated fatty acids - Rhodanobacter thiooxydans
KEGG pathway rth01040
Organism: Rhodanobacter thiooxydans (Prokaryotes > Bacteria > other Gammaproteobacteria > Rhodanobacter)
Genes are placed on KEGG's reference pathway by orthology. The organism may not use every step.
Class: Metabolism > Lipid metabolism

Reactions
Palmitoyl-CoA => Hexadecanoic acid. Palmitoyl-CoA + H2O <=> CoA + Hexadecanoic acid (R01274, EC 3.1.2.2, 3.1.2.20, 3.1.2.-). Catalysed by acyl-CoA thioesterase I: LRK53_05830; acyl-CoA thioesterase II: LRK53_14015.
Stearoyl-CoA => Oleoyl-CoA. Stearoyl-CoA + 2 Ferrocytochrome b5 + Oxygen + 2 H+ <=> Oleoyl-CoA + 2 Ferricytochrome b5 + 2 H2O (R02222, EC 1.14.19.1). Catalysed by stearoyl-CoA desaturase (Delta-9 desaturase): LRK53_03630.
Palmitoyl-CoA => Palmitoleoyl-CoA. Palmitoyl-CoA + 2 Ferrocytochrome b5 + Oxygen + 2 H+ <=> Palmitoleoyl-CoA + 2 Ferricytochrome b5 + 2 H2O (R12173, EC 1.14.19.1). Catalysed by stearoyl-CoA desaturase (Delta-9 desaturase): LRK53_03630.
